Pathway: Lysine degradation - Bacillus halotolerans
KEGG pathway bht00310
Organism: Bacillus halotolerans (Prokaryotes > Bacteria > Bacilli > Bacillus)
Genes are placed on KEGG's reference pathway by orthology. The organism may not use every step.
Only part of this genome's gene assignments is listed here.
Class: Metabolism > Amino acid metabolism

## Reactions
* 5-Aminopentanoate <=> 5-Oxopentanoate. 5-Aminopentanoate + 2-Oxoglutarate <=> 5-Oxopentanoate + L-Glutamate (R02274, EC 2.6.1.48). Catalysed by 4-aminobutyrate aminotransferase / (S)-3-amino-2-methylpropionate transaminase / 5-aminovalerate transaminase: DIC78_08010.
* 5-Oxopentanoate <=> Glutarate. 5-Oxopentanoate + NAD+ + H2O <=> Glutarate + NADH + H+ (R02401, EC 1.2.1.20). Catalysed by succinate-semialdehyde dehydrogenase / glutarate-semialdehyde dehydrogenase: DIC78_08005.
* Acetoacetyl-CoA => Acetyl-CoA. 2 Acetyl-CoA <=> CoA + Acetoacetyl-CoA (R00238, EC 2.3.1.9). Catalysed by acetyl-CoA C-acetyltransferase: DIC78_04445, DIC78_19370.
* L-Lysine <=> D-Lysine (R00460, EC 5.1.1.10). Catalysed by amino-acid racemase: DIC78_13845.
* Enzyme N6-(dihydrolipoyl)lysine => Enzyme N6-(lipoyl)lysine. Enzyme N6-(dihydrolipoyl)lysine + NAD+ <=> Enzyme N6-(lipoyl)lysine + NADH + H+ (R07618, EC 1.8.1.4). Catalysed by dihydrolipoyl dehydrogenase: lpdA (DIC78_02100), lpdA (DIC78_05725), lpdA (DIC78_19425).
* L-Lysine <=> (3S)-3,6-Diaminohexanoate (R00461, EC 5.4.3.2). Catalysed by lysine 2,3-aminomutase: ablA (DIC78_20730).
* Acetoacetate + Butanoyl-CoA => Acetoacetyl-CoA. Butanoyl-CoA + Acetoacetate <=> Butanoic acid + Acetoacetyl-CoA (R01365, EC 2.8.3.9). Catalysed by acetate CoA/acetoacetate CoA-transferase alpha subunit: DIC78_20710; acetate CoA/acetoacetate CoA-transferase beta subunit: DIC78_20715.
* D-Lysine <=> 6-Amino-2-oxohexanoate. D-Lysine + 2-Oxo acid <=> 6-Amino-2-oxohexanoate + D-Amino acid (R02851, EC 2.6.1.21). Catalysed by D-alanine transaminase: dat (DIC78_04800).
* 4-Trimethylammoniobutanal => 4-Trimethylammoniobutanoate. 4-Trimethylammoniobutanal + NAD+ + H2O <=> 4-Trimethylammoniobutanoate + NADH + H+ (R03283, EC 1.2.1.3). Catalysed by aldehyde dehydrogenase (NAD+): DIC78_10975, DIC78_11990, DIC78_20950.
